Photosynthesis > photophosphorylation > cyclic electron flow > PGR5-PGRL1 complex
Micromonas commoda, MapMan bin assignment (PLAZA 5.0)

Identifier: 1.1.6.1
Parent bin: Photosynthesis > photophosphorylation > cyclic electron flow
Child terms with annotated genes: Photosynthesis > photophosphorylation > cyclic electron flow > PGR5-PGRL1 complex > component PGR5 (1)

Photosynthesis > photophosphorylation > cyclic electron flow > PGR5-PGRL1 complex > component PGR5 (1):
- MCO16G064
